GDP-L-fucose biosynthesis via de novo pathway in Emticicia agri

Class: Nucleotide-sugar biosynthesis. Proteins placed by automatic annotation (unreviewed entries).

Sub-pathway: GDP-L-fucose from GDP-alpha-D-mannose
Step 2 of 2: GDP-L-fucose synthase (EC 1.1.1.271). Genes: fcl (EWM59_20650, A0A4Q5LVG4)
  GDP-beta-L-fucose + NADP(+) = GDP-4-dehydro-alpha-D-rhamnose + NADPH + H(+) [RHEA:18885]
